Peptidoglycan biosynthesis in Bacteroides faecium

Class: Cell wall biogenesis. Proteins placed by automatic annotation (unreviewed entries).

Member: D-alanine--D-alanine ligase (EC 6.3.2.4). Genes: ddl (BacF7301_08045, A0A6H0KL43)
  2 D-alanine + ATP = D-alanyl-D-alanine + ADP + phosphate + H(+) [RHEA:11224]
Member: UDP-N-acetylmuramate dehydrogenase (EC 1.3.1.98). Genes: murB (BacF7301_21490, A0A6H0KVX0)
  UDP-N-acetyl-alpha-D-muramate + NADP(+) = UDP-N-acetyl-3-O-(1-carboxyvinyl)-alpha-D-glucosamine + NADPH + H(+) [RHEA:12248]
Member: glutamate racemase (EC 5.1.1.3). Genes: murI (BacF7301_08100, A0A6H0KL54)
  L-glutamate = D-glutamate [RHEA:12813]
Member: UDP-N-acetylmuramoyl-L-alanine--D-glutamate ligase (EC 6.3.2.9). Genes: murD (BacF7301_06690, A0A6H0KKC6)
  UDP-N-acetyl-alpha-D-muramoyl-L-alanine + D-glutamate + ATP = UDP-N-acetyl-alpha-D-muramoyl-L-alanyl-D-glutamate + ADP + phosphate + H(+) [RHEA:16429]
Member: UDP-N-acetylglucosamine 1-carboxyvinyltransferase (EC 2.5.1.7). Genes: murA (BacF7301_25115, A0A6H0KVY6)
  phosphoenolpyruvate + UDP-N-acetyl-alpha-D-glucosamine = UDP-N-acetyl-3-O-(1-carboxyvinyl)-alpha-D-glucosamine + phosphate [RHEA:18681]
Member: UDP-N-acetylmuramoyl-L-alanyl-D-glutamate--2,6-diaminopimelate ligase (EC 6.3.2.13). Genes: murE (BacF7301_06700, A0A6H0KK75)
  UDP-N-acetyl-alpha-D-muramoyl-L-alanyl-D-glutamate + meso-2,6-diaminopimelate + ATP = UDP-N-acetyl-alpha-D-muramoyl-L-alanyl-gamma-D-glutamyl-meso-2,6-diaminopimelate + ADP + phosphate + H(+) [RHEA:23676]
Member: peptidoglycan glycosyltransferase (EC 2.4.99.28). Genes: mtgA (BacF7301_16775, A0A6H0KQR7)
  [GlcNAc-(1->4)-Mur2Ac(oyl-L-Ala-gamma-D-Glu-L-Lys-D-Ala-D-Ala)](n)-di-trans,octa-cis-undecaprenyl diphosphate + beta-D-GlcNAc-(1->4)-Mur2Ac(oyl-L-Ala-gamma-D-Glu-L-Lys-D-Ala-D-Ala)-di-trans,octa-cis-undecaprenyl diphosphate = [GlcNAc-(1->4)-Mur2Ac(oyl-L-Ala-gamma-D-Glu-L-Lys-D-Ala-D-Ala)](n+1)-di-trans,octa-cis-undecaprenyl diphosphate + di-trans,octa-cis-undecaprenyl diphosphate + H(+) [RHEA:23708]
Member: UDP-N-acetylmuramoyl-tripeptide--D-alanyl-D-alanine ligase (EC 6.3.2.10). Genes: murF (BacF7301_07820, A0A6H0KLF9)
  D-alanyl-D-alanine + UDP-N-acetyl-alpha-D-muramoyl-L-alanyl-gamma-D-glutamyl-meso-2,6-diaminopimelate + ATP = UDP-N-acetyl-alpha-D-muramoyl-L-alanyl-gamma-D-glutamyl-meso-2,6-diaminopimeloyl-D-alanyl-D-alanine + ADP + phosphate + H(+) [RHEA:28374]
Member: phospho-N-acetylmuramoyl-pentapeptide-transferase (EC 2.7.8.13). Genes: mraY (BacF7301_06695, A0A6H0KKZ2)
  UDP-N-acetyl-alpha-D-muramoyl-L-alanyl-gamma-D-glutamyl-meso-2,6-diaminopimeloyl-D-alanyl-D-alanine + di-trans,octa-cis-undecaprenyl phosphate = di-trans,octa-cis-undecaprenyl diphospho-N-acetyl-alpha-D-muramoyl-L-alanyl-D-glutamyl-meso-2,6-diaminopimeloyl-D-alanyl-D-alanine + UMP [RHEA:28386]
Member: undecaprenyldiphospho-muramoylpentapeptide beta-N-acetylglucosaminyltransferase (EC 2.4.1.227). Genes: murG (BacF7301_06680, A0A6H0KVU1)
  di-trans,octa-cis-undecaprenyl diphospho-N-acetyl-alpha-D-muramoyl-L-alanyl-D-glutamyl-meso-2,6-diaminopimeloyl-D-alanyl-D-alanine + UDP-N-acetyl-alpha-D-glucosamine = di-trans,octa-cis-undecaprenyl diphospho-[N-acetyl-alpha-D-glucosaminyl-(1->4)]-N-acetyl-alpha-D-muramoyl-L-alanyl-D-glutamyl-meso-2,6-diaminopimeloyl-D-alanyl-D-alanine + UDP + H(+) [RHEA:31227]
Other members. Genes: BacF7301_04140 (A0A6H0KK40), BacF7301_11515 (A0A6H0KQ98), BacF7301_24070 (A0A6H0KX58)
